Organism: Vallitalea guaymasensis Ra1766G1, genome GCF_018141425.1 (Clostridia); 2 of 8 orthologous groups of one pathway present.

- CysE, Serine acetyltransferase (COG1045; EC 2.3.1.30): HYG85_RS01175 (WP_113674586.1, 228 aa), HYG85_RS15495 (WP_212690411.1, 197 aa), HYG85_RS15540 (WP_212690417.1, 217 aa)
- CysK, Cysteine synthase (COG0031; EC 2.5.1.47): HYG85_RS18205 (WP_212690864.1, 305 aa), HYG85_RS19145 (WP_276515013.1, 465 aa), HYG85_RS23275 (WP_212691631.1, 493 aa)
Not found in this genome: CysN (COG2895), MET3 (COG2046), CysC (COG0529), CysH (COG0175), CysJ (COG0369), CysI (COG0155)

Pathway or system: Cysteine biosynthesis.
